Guanine degradation in Rouxiella badensis

Class: Purine metabolism. Proteins placed by automatic annotation (unreviewed entries).

Sub-pathway: xanthine from guanine
Step 1 of 1: guanine deaminase (EC 3.5.4.3). Genes: BS640_07880 (A0A1X0WGY7)
  guanine + H2O + H(+) = xanthine + NH4(+) [RHEA:14665]
